AMP biosynthesis via salvage pathway in Variibacter gotjawalensis

Class: Purine metabolism. Proteins placed by automatic annotation (unreviewed entries).

Sub-pathway: AMP from ADP
Step 1 of 1: adenylate kinase (EC 2.7.4.3). Genes: adk (GJW-30_1_03582, A0A0S3PYK9)
  AMP + ATP = 2 ADP [RHEA:12973]

Sub-pathway: AMP from adenine
Step 1 of 1: adenine phosphoribosyltransferase (EC 2.4.2.7). Genes: apt (GJW-30_1_01746, A0A0S3PTE1)
  AMP + diphosphate = 5-phospho-alpha-D-ribose 1-diphosphate + adenine [RHEA:16609]
